Organism: Methylotuvimicrobium alcaliphilum 20Z. Proteins placed by automatic annotation (unreviewed entries).

Sub-pathway: AMP from ADP
Step 1 of 1: adenylate kinase (EC 2.7.4.3). Genes: adk (MEALZ_3530, G4SVV7)
  AMP + ATP = 2 ADP [RHEA:12973]

Sub-pathway: AMP from adenine
Step 1 of 1: adenine phosphoribosyltransferase (EC 2.4.2.7). Genes: apt (MEALZ_3092, G4T2M8)
  AMP + diphosphate = 5-phospho-alpha-D-ribose 1-diphosphate + adenine [RHEA:16609]

Pathway: AMP biosynthesis via salvage pathway (purine metabolism) in Methylotuvimicrobium alcaliphilum 20Z.
